L-tryptophan biosynthesis in Trichoderma parareesei

Class: Amino-acid biosynthesis. Proteins placed by automatic annotation (unreviewed entries).

Sub-pathway: L-tryptophan from chorismate
Step 4 of 5: indole-3-glycerol-phosphate synthase (EC 4.1.1.48); phosphoribosylanthranilate isomerase (EC 5.3.1.24); anthranilate synthase (EC 4.1.3.27). Genes: A9Z42_0019020 (A0A2H2Z0Y1)
  1-(2-carboxyphenylamino)-1-deoxy-D-ribulose 5-phosphate + H(+) = (1S,2R)-1-C-(indol-3-yl)glycerol 3-phosphate + CO2 + H2O [RHEA:23476]
  N-(5-phospho-beta-D-ribosyl)anthranilate = 1-(2-carboxyphenylamino)-1-deoxy-D-ribulose 5-phosphate [RHEA:21540]
  chorismate + L-glutamine = anthranilate + pyruvate + L-glutamate + H(+) [RHEA:21732]
Step 5 of 5: tryptophan synthase (EC 4.2.1.20). Genes: A9Z42_0051820 (A0A2H2ZZT6)
  (1S,2R)-1-C-(indol-3-yl)glycerol 3-phosphate + L-serine = D-glyceraldehyde 3-phosphate + L-tryptophan + H2O [RHEA:10532]

Not placed at a step:
Other members. Genes: A9Z42_0075360 (A0A2H2ZIS2)
